MapMan bin: Cell cycle organisation > cell cycle control > cyclin-dependent regulation
Species: Oryza sativa Kitaake
Database: MapMan bin assignment (PLAZA 5.0)
Identifier: 13.1.1
Parent bin: Cell cycle organisation > cell cycle control
Child terms with annotated genes: Cell cycle organisation > cell cycle control > cyclin-dependent regulation > cyclin activities (44); Cell cycle organisation > cell cycle control > cyclin-dependent regulation > cyclin-dependent protein kinase complex (13); Cell cycle organisation > cell cycle control > cyclin-dependent regulation > cyclin-dependent protein kinase inhibitor activities (21)

Cell cycle organisation > cell cycle control > cyclin-dependent regulation > cyclin activities (44):
OsKitaake01g093900, OsKitaake01g094100, OsKitaake01g128200, OsKitaake01g173200, OsKitaake01g369200, OsKitaake02g020800, OsKitaake02g027600, OsKitaake02g152100, OsKitaake02g269500, OsKitaake03g009400, OsKitaake03g079700, OsKitaake03g095500, OsKitaake03g103600, OsKitaake03g203900, OsKitaake03g252800, OsKitaake03g257400, OsKitaake03g330900, OsKitaake04g213000, OsKitaake04g217900, OsKitaake04g226400, OsKitaake04g272400, OsKitaake05g082800, OsKitaake05g152700, OsKitaake05g196700, OsKitaake06g081000,
OsKitaake06g093400, OsKitaake06g290100, OsKitaake07g186100, OsKitaake07g233300, OsKitaake08g155000, OsKitaake08g187700, OsKitaake09g006000, OsKitaake09g083200, OsKitaake09g130900, OsKitaake09g155700, OsKitaake10g194000, OsKitaake11g038400, OsKitaake11g244000, OsKitaake12g102600, OsKitaake12g102801, OsKitaake12g130400, OsKitaake12g137900, OsKitaake12g190300, OsKitaake12g194300

Cell cycle organisation > cell cycle control > cyclin-dependent regulation > cyclin-dependent protein kinase complex (13):
- OsKitaake02g018700
- OsKitaake02g236400
- OsKitaake03g015700
- OsKitaake10g207900
- OsKitaake08g174700
- OsKitaake01g478700
- OsKitaake05g149600
- OsKitaake04g177700
- OsKitaake03g037900
- OsKitaake06g142200
- OsKitaake05g147900
- OsKitaake03g008500
- OsKitaake01g433600

Cell cycle organisation > cell cycle control > cyclin-dependent regulation > cyclin-dependent protein kinase inhibitor activities (21):
OsKitaake01g396600, OsKitaake02g025733, OsKitaake02g060300, OsKitaake02g152400, OsKitaake02g343200, OsKitaake03g031200, OsKitaake03g193100, OsKitaake03g395200, OsKitaake06g078300, OsKitaake06g240200, OsKitaake08g212500, OsKitaake08g225700, OsKitaake09g127500, OsKitaake09g152900, OsKitaake10g129100, OsKitaake10g180600, OsKitaake11g010700, OsKitaake11g196500, OsKitaake12g014600, OsKitaake12g015100, OsKitaake12g183000
